# Solute transport > carrier-mediated transport > MOP superfamily

Organism: Secale cereale
Source: MapMan bin assignment (PLAZA 5.0)

Solute transport > carrier-mediated transport > MOP superfamily > MATE family (80):
GWHGASIY027510, GWHGASIY039067, GWHGASIY028586, GWHGASIY028032, GWHGASIY018632, GWHGASIY020326, GWHGASIY034336, GWHGASIY020394, GWHGASIY019401, GWHGASIY002307, GWHGASIY034337, GWHGASIY035077, GWHGASIY000213, GWHGASIY020392, GWHGASIY003976, GWHGASIY016077, GWHGASIY020389, GWHGASIY028034, GWHGASIY033745, GWHGASIY011590, GWHGASIY020395, GWHGASIY002305, GWHGASIY000282, GWHGASIY011596, GWHGASIY025436,
GWHGASIY030626, GWHGASIY021539, GWHGASIY011584, GWHGASIY040836, GWHGASIY042727, GWHGASIY029719, GWHGASIY012423, GWHGASIY037554, GWHGASIY028033, GWHGASIY022266, GWHGASIY018628, GWHGASIY022139, GWHGASIY032675, GWHGASIY038968, GWHGASIY006963, GWHGASIY015716, GWHGASIY019409, GWHGASIY007972, GWHGASIY027301, GWHGASIY004686, GWHGASIY008594, GWHGASIY035379, GWHGASIY010274, GWHGASIY026645, GWHGASIY035571,
GWHGASIY018629, GWHGASIY004517, GWHGASIY000280, GWHGASIY037553, GWHGASIY035081, GWHGASIY037116, GWHGASIY006959, GWHGASIY008860, GWHGASIY038268, GWHGASIY041288, GWHGASIY043257, GWHGASIY035633, GWHGASIY027770, GWHGASIY004235, GWHGASIY042514, GWHGASIY005086, GWHGASIY035080, GWHGASIY012112, GWHGASIY019478, GWHGASIY039097, GWHGASIY038184, GWHGASIY007974, GWHGASIY007758, GWHGASIY040102, GWHGASIY036669,
GWHGASIY027366, GWHGASIY035078, GWHGASIY041482, GWHGASIY008592, GWHGASIY020320

Solute transport > carrier-mediated transport > MOP superfamily > lipid-linked oligosaccharide transporter (RFT) (1):
- GWHGASIY033759

Identifier: 24.2.4
Parent bin: Solute transport > carrier-mediated transport
Child terms with annotated genes: Solute transport > carrier-mediated transport > MOP superfamily > MATE family (80); Solute transport > carrier-mediated transport > MOP superfamily > lipid-linked oligosaccharide transporter (RFT) (1)
